EIF5A hypusination in Ferroplasma acidarmanus Fer1

Class: Protein modification. Proteins placed by automatic annotation (unreviewed entries).

Member: deoxyhypusine synthase (EC 2.5.1.46). Genes: dys (FACI_IFERC00001G1184, S0AT04)
  [eIF5A protein]-L-lysine + spermidine = [eIF5A protein]-deoxyhypusine + propane-1,3-diamine [RHEA:33299]
